CDCA8
Organism: Homo sapiens

Predicted complexes listed under this subunit:
1. TK2, CDCA8 [hu.MAP3]
2. CCDC15, CDCA8, RNF187, ZNF761, TRIM44, DACH2, METTL8, DACH1 [hu.MAP3]